One subsystem of EMBL GEMs Owenweeksia hongkongensis DSM 17368, a genome-scale metabolic model of Owenweeksia hongkongensis DSM 17368: 11 reactions and 12 genes.
The model file names no subsystems; reactions are grouped by the subsystem or pathway that their identifiers have in BiGG, VMH, KEGG or MetaCyc, so a group may be only a fragment of its pathway.

1. Aspartate kinase, EC 2.7.2.4
   L-Aspartate + ATP <-> 4-Phospho-L-aspartate + ADP  (cytosol)
   Genes: WP_014202002.1

2. Aspartate-semialdehyde dehydrogenase, EC 1.2.1.11
   L-Aspartate 4-semialdehyde + NADP+ + Phosphate <-> 4-Phospho-L-aspartate + H+ + NADPH  (cytosol)
   Genes: WP_014202752.1

3. L-allo-threonine dehydrogenase, EC 1.1.1.381
   L-Allo-threonine + NADP+ <-> L-2-Amino-3-oxobutanoate + H+ + NADPH  (cytosol)
   Genes: WP_014201608.1 or WP_014202034.1

4. Homoserine dehydrogenase (NADPH), EC 1.1.1.3
   L-Homoserine + NADP+ <-> L-Aspartate 4-semialdehyde + H+ + NADPH  (cytosol)
   Genes: WP_014202906.1

5. Dihydrodipicolinate synthase
   L-Aspartate 4-semialdehyde + Pyruvate -> 2,3-Dihydrodipicolinate + H+ + 2 H2O  (cytosol)
   Genes: WP_014201121.1

6. Dihydrodipicolinate reductase (NADPH), EC 1.3.1.26
   2,3-Dihydrodipicolinate + H+ + NADPH -> NADP+ + 2,3,4,5-Tetrahydrodipicolinate  (cytosol)
   Genes: WP_014200750.1

7. Tetrahydrodipicolinate succinylase, EC 2.3.1.117
   H2O + Succinyl-CoA + 2,3,4,5-Tetrahydrodipicolinate -> CoA + N-Succinyl-2-L-amino-6-oxoheptanedioate  (cytosol)
   Genes: WP_014201567.1

8. Succinyldiaminopimelate transaminase, EC 2.6.1.17
   2-Oxoglutarate + N-Succinyl-LL-2,6-diaminoheptanedioate <-> L-Glutamate + N-Succinyl-2-L-amino-6-oxoheptanedioate  (cytosol)
   Genes: WP_014203322.1

9. Succinyl-diaminopimelate desuccinylase, EC 3.5.1.18
   H2O + N-Succinyl-LL-2,6-diaminoheptanedioate -> LL-2,6-Diaminoheptanedioate + Succinate  (cytosol)
   Genes: WP_014203023.1

10. Diaminopimelate epimerase, EC 5.1.1.7
   LL-2,6-Diaminoheptanedioate <-> Meso-2,6-Diaminoheptanedioate  (cytosol)
   Genes: WP_014201382.1

11. Diaminopimelate decarboxylase, EC 4.1.1.20
   Meso-2,6-Diaminoheptanedioate + H+ -> CO2 + L-Lysine  (cytosol)
   Genes: WP_014202010.1

Genes: WP_014202752.1, WP_014202002.1, WP_014201608.1, WP_014202034.1, WP_014202010.1, WP_014201382.1, WP_014200750.1, WP_014201121.1, WP_014202906.1, WP_014203023.1, WP_014203322.1, WP_014201567.1

Subsystem: Threonine and Lysine Metabolism